# Seita.3G287200 targets

Organism: Setaria italica
Source: PlantRegMap
Method: promoter scan with the factor's binding motif, no further support

Genes with the motif in their promoter (289):
Seita.1G005500 Seita.1G017900 Seita.1G026000 Seita.1G030500 Seita.1G032000 Seita.1G032700 Seita.1G039100 Seita.1G071500 Seita.1G097100 Seita.1G122400 Seita.1G142000 Seita.1G167000 Seita.1G190100 Seita.1G195300 Seita.1G285100 Seita.1G307800 Seita.1G344500 Seita.1G348200 Seita.1G361900 Seita.1G366900 Seita.2G000500 Seita.2G017000 Seita.2G022800 Seita.2G040600 Seita.2G040700
Seita.2G040900 Seita.2G041000 Seita.2G041200 Seita.2G041300 Seita.2G054600 Seita.2G054800 Seita.2G056600 Seita.2G062800 Seita.2G072600 Seita.2G086200 Seita.2G108000 Seita.2G114500 Seita.2G114700 Seita.2G115600 Seita.2G116100 Seita.2G119200 Seita.2G125200 Seita.2G125400 Seita.2G125600 Seita.2G128100 Seita.2G128300 Seita.2G128800 Seita.2G136600 Seita.2G153100 Seita.2G160400
Seita.2G198100 Seita.2G205100 Seita.2G218500 Seita.2G228400 Seita.2G237500 Seita.2G262600 Seita.2G267900 Seita.2G298000 Seita.2G330200 Seita.2G348600 Seita.2G358300 Seita.2G375800 Seita.2G402000 Seita.2G404900 Seita.2G437900 Seita.3G006900 Seita.3G033200 Seita.3G050700 Seita.3G051300 Seita.3G067900 Seita.3G075900 Seita.3G087700 Seita.3G095100 Seita.3G109000 Seita.3G136600
Seita.3G141700 Seita.3G141800 Seita.3G172300 Seita.3G184200 Seita.3G185800 Seita.3G192600 Seita.3G202300 Seita.3G235800 Seita.3G261900 Seita.3G262100 Seita.3G266200 Seita.3G272400 Seita.3G274900 Seita.3G279100 Seita.3G285600 Seita.3G294600 Seita.3G294800 Seita.3G295800 Seita.3G303600 Seita.3G310300 Seita.3G314300 Seita.3G317800 Seita.3G333000 Seita.3G333400 Seita.3G336300
Seita.3G336500 Seita.3G337700 Seita.3G344500 Seita.3G346100 Seita.3G352800 Seita.3G392200 Seita.4G028600 Seita.4G036000 Seita.4G044700 Seita.4G047800 Seita.4G052000 Seita.4G067400 Seita.4G071200 Seita.4G076100 Seita.4G102800 Seita.4G130300 Seita.4G134600 Seita.4G137500 Seita.4G154300 Seita.4G156800 Seita.4G173300 Seita.4G186400 Seita.4G202400 Seita.4G202500 Seita.4G206100
Seita.4G242400 Seita.4G244700 Seita.4G249000 Seita.4G265200 Seita.4G283800 Seita.4G285500 Seita.4G285700 Seita.5G001000 Seita.5G002300 Seita.5G007100 Seita.5G016400 Seita.5G028400 Seita.5G032100 Seita.5G049100 Seita.5G080700 Seita.5G113500 Seita.5G150200 Seita.5G150500 Seita.5G181500 Seita.5G195900 Seita.5G208400 Seita.5G215900 Seita.5G252800 Seita.5G269500 Seita.5G269800
Seita.5G306300 Seita.5G306400 Seita.5G308900 Seita.5G319800 Seita.5G361000 Seita.5G391900 Seita.5G392000 Seita.5G419600 Seita.5G426700 Seita.5G433300 Seita.5G442900 Seita.5G449500 Seita.5G454300 Seita.5G456300 Seita.6G010800 Seita.6G034800 Seita.6G043000 Seita.6G062000 Seita.6G062100 Seita.6G078200 Seita.6G085300 Seita.6G090300 Seita.6G091700 Seita.6G098900 Seita.6G125800
Seita.6G126500 Seita.6G145000 Seita.6G145600 Seita.6G147800 Seita.6G153600 Seita.6G159700 Seita.6G161000 Seita.6G163300 Seita.6G201000 Seita.6G233700 Seita.6G240700 Seita.7G013500 Seita.7G037300 Seita.7G037400 Seita.7G043500 Seita.7G047700 Seita.7G055300 Seita.7G055600 Seita.7G056400 Seita.7G061400 Seita.7G090000 Seita.7G093400 Seita.7G118200 Seita.7G142400 Seita.7G166300
Seita.7G172800 Seita.7G196100 Seita.7G203200 Seita.7G208300 Seita.7G221500 Seita.7G245000 Seita.7G245900 Seita.7G246600 Seita.7G267800 Seita.7G287800 Seita.7G315800 Seita.7G320800 Seita.7G321100 Seita.8G009900 Seita.8G020200 Seita.8G023100 Seita.8G036100 Seita.8G044700 Seita.8G048700 Seita.8G054200 Seita.8G066000 Seita.8G066400 Seita.8G073500 Seita.8G074800 Seita.8G087700
Seita.8G090200 Seita.8G120200 Seita.8G146600 Seita.8G148100 Seita.8G172800 Seita.8G184200 Seita.8G192600 Seita.8G193500 Seita.8G200600 Seita.8G203500 Seita.8G216300 Seita.8G217600 Seita.8G235200 Seita.8G241100 Seita.8G247300 Seita.9G002900 Seita.9G016800 Seita.9G019500 Seita.9G044200 Seita.9G083300 Seita.9G085400 Seita.9G103900 Seita.9G104400 Seita.9G125300 Seita.9G127100
Seita.9G155900 Seita.9G188200 Seita.9G239600 Seita.9G253500 Seita.9G281500 Seita.9G281600 Seita.9G285600 Seita.9G285800 Seita.9G290100 Seita.9G290400 Seita.9G295700 Seita.9G297100 Seita.9G297200 Seita.9G307100 Seita.9G308900 Seita.9G332300 Seita.9G338700 Seita.9G354500 Seita.9G362100 Seita.9G366700 Seita.9G372300 Seita.9G390600 Seita.9G407300 Seita.9G414100 Seita.9G415000
Seita.9G419700 Seita.9G449500 Seita.9G451300 Seita.9G462100 Seita.9G471400 Seita.9G501300 Seita.9G511400 Seita.9G520400 Seita.9G534300 Seita.9G555000 Seita.9G558200 Seita.9G570600 Seita.J003200 Seita.J022200
